A KEGG organism pathway
Organism: Symbiobacterium thermophilum (Prokaryotes > Bacteria > Clostridia > Symbiobacterium)
Derived from the reference map by orthology, which does not show that the pathway is active here.

[Interactions and regulation (reference wiring, genes placed by orthology)]
STH612 [MMAB] activates Cob(II)alamin by binding.
Cobamide coenzyme binds STH2464 [MMAA].

[Genes]
STH612: putative cobalamin adenosyltransferase [K00798; EC 2.5.1.17]
STH2464: conserved hypothetical protein [K07588; EC 3.6.5.-]
STH2500: 5-methyltetrahydrofolate S-homocysteine methyltransferase [K00548; EC 2.1.1.13]

The pathway described above: Cobalamin transport and metabolism - Symbiobacterium thermophilum
KEGG pathway sth04980
Class: Organismal Systems > Digestive system
